Organism: Parahaliea maris. Proteins placed by automatic annotation (unreviewed entries).

Member: cytochrome-c oxidase (EC 7.1.1.9). Genes: ctaD (FV139_08620, A0A5C8ZYP2), ccoN (FV139_06290, A0A5C9A651)
  4 Fe(II)-[cytochrome c] + O2 + 8 H(+)(in) = 4 Fe(III)-[cytochrome c] + 2 H2O + 4 H(+)(out) [RHEA:11436]
Other members. Genes: ccoP (FV139_06275, A0A5C9A747)

Pathway: oxidative phosphorylation (energy metabolism) in Parahaliea maris.
